Pathway: Pentose and glucuronate interconversions - Natranaerobius thermophilus
KEGG pathway nth00040
Organism: Natranaerobius thermophilus (Prokaryotes > Bacteria > Clostridia > Natranaerobius)
Projected from a reference pathway through KEGG orthologs, so not all of it need apply to this organism.
Class: Metabolism > Carbohydrate metabolism

Reactions
UDP-glucose <=> UDP-glucuronate. UDP-glucose + H2O + 2 NAD+ <=> UDP-glucuronate + 2 NADH + 2 H+ (R00286, EC 1.1.1.22). Catalysed by UDPglucose 6-dehydrogenase: Nther_1581, Nther_2536.
D-Glucose 1-phosphate => UDP-glucose. UTP + D-Glucose 1-phosphate <=> Diphosphate + UDP-glucose (R00289, EC 2.7.7.9). Catalysed by UTP--glucose-1-phosphate uridylyltransferase: Nther_1583, Nther_2537.
D-Ribulose 5-phosphate <=> D-Xylulose 5-phosphate (R01529, EC 5.1.3.1). Catalysed by ribulose-phosphate 3-epimerase: Nther_1342.
D-Ribulose 1-phosphate <=> Glycerone phosphate + Glycolaldehyde (R12696, EC 4.1.2.17). Catalysed by L-fuculose-phosphate aldolase: Nther_2109.
